Lipid metabolism > lipid droplet-associated activities > peroxygenase (CALEOSIN/CLO/PXG)
Setaria viridis, MapMan bin assignment (PLAZA 5.0)

Identifier: 5.9.3
Parent bin: Lipid metabolism > lipid droplet-associated activities

Genes assigned to this bin (8):
- LOC117851782 (probable peroxygenase 5)
- LOC117851420 (probable peroxygenase 4)
- LOC117851468 (probable peroxygenase 4)
- LOC117837123 (probable peroxygenase 5)
- LOC117851718 (probable peroxygenase 4)
- LOC117839270 (peroxygenase)
- LOC117865767 (peroxygenase)
- LOC117845182 (probable peroxygenase 5)
